Lipoprotein biosynthesis (diacylglyceryl transfer) in Anaerotruncus colihominis DSM 17241

Class: Protein modification. Proteins placed by automatic annotation (unreviewed entries).

Member: phosphatidylglycerol--prolipoprotein diacylglyceryl transferase (EC 2.5.1.145). Genes: lgt (ANACOL_02019, B0PB68)
  L-cysteinyl-[prolipoprotein] + a 1,2-diacyl-sn-glycero-3-phospho-(1'-sn-glycerol) = an S-1,2-diacyl-sn-glyceryl-L-cysteinyl-[prolipoprotein] + sn-glycerol 1-phosphate + H(+) [RHEA:56712]
